# ECM-receptor interaction - Agelaius tricolor (tricolored blackbird)
KEGG pathway atrc04512
Organism: Agelaius tricolor (tricolored blackbird) (Eukaryotes > Animals > Birds > Passeriformes)
Projected from a reference pathway through KEGG orthologs, so not all of it need apply to this organism.
Only part of this genome's gene assignments is listed here.
Class: Environmental Information Processing > Signaling molecules and interaction

## Interactions and regulation (reference wiring, genes placed by orthology)
* COL1A2 group (COL1A2, COL1A1, COL2A1, COL4A2, COL4A1, COL4A3, COL4A4, COL4A6, COL4A5, COL6A6, COL6A3, COL9A1, COL9A3, COL9A2) activates the complex of ITGB1 + ITGA1.
* LAMC1 group (LAMC1, LAMB1, LAMA1, LAMA2, LAMA3, LAMA5, LAMA4, LAMB2, LAMB3, LAMB4, LAMC2, LAMC3, 139595826 [LAMB2]) activates the complex of ITGB1 + ITGA1.
* COL1A2 group activates the complex of ITGA2 + ITGB1.
* LAMC1 group activates the complex of ITGA2 + ITGB1.
* FN1 activates the complex of ITGA8 + ITGB1.
* VTN activates the complex of ITGA8 + ITGB1.
* TNR/TNC/139585658 [TN] activates the complex of ITGA8 + ITGB1.
* The complex of NPNT + FREM1/FREM2 + FRAS1 activates the complex of ITGA8 + ITGB1.
* VTN activates the complex of ITGAV + ITGB3.
* FN1 activates the complex of ITGAV + ITGB3.
* VWF activates the complex of ITGAV + ITGB3.
* SPP1 activates the complex of ITGAV + ITGB3.
* IBSP activates the complex of ITGAV + ITGB3.
* DMP1 activates the complex of ITGAV + ITGB3.
* 139592061 [MEPE] activates the complex of ITGAV + ITGB3.
* COL1A2 group activates SDC1/SDC4.
* FN1 activates SDC1/SDC4.
* CHAD activates the complex of ITGA2 + ITGB1.
* LAMC1 group activates the complex of ITGA3 + ITGB1.
* RELN activates the complex of ITGA3 + ITGB1.
* THBS1 group (THBS1, THBS4, THBS2, COMP, THBS3) activates the complex of ITGA3 + ITGB1.
* COL1A2 group activates the complex of ITGA3 + ITGB1.
* TNR/TNC/139585658 [TN] activates the complex of ITGA9 + ITGB1.
* SPP1 activates the complex of ITGA9 + ITGB1.
* COL1A2 group activates the complex of ITGA9 + ITGB1.
* LAMC1 group activates the complex of ITGA9 + ITGB1.
* TNR/TNC/139585658 [TN] activates the complex of ITGAV + ITGB3.
* THBS1 group activates the complex of ITGAV + ITGB3.
* VTN activates the complex of ITGA2B + ITGB3.
* FN1 activates the complex of ITGA2B + ITGB3.
* VWF activates the complex of ITGA2B + ITGB3.
* THBS1 group activates the complex of ITGA2B + ITGB3.
* THBS1 group activates SDC1/SDC4.
* TNR/TNC/139585658 [TN] activates SDC1/SDC4.
* LAMC1 group activates SV2A/SV2C/SV2B.
* FN1 activates the complex of ITGA3 + ITGB1.
* FN1 activates the complex of ITGA4 + ITGB1.
* SPP1 activates the complex of ITGA4 + ITGB1.
* COL1A2 group activates the complex of ITGA10 + ITGB1.
* COL1A2 group activates the complex of ITGA11 + ITGB1.
* FN1 activates the complex of ITGAV + ITGB1.
* VTN activates the complex of ITGAV + ITGB5.
* IBSP activates the complex of ITGAV + ITGB5.
* SPP1 activates the complex of ITGAV + ITGB5.
* FN1 activates the complex of ITGB6 + ITGAV.
* THBS1 group activates CD36.
* VWF activates the complex of GP9 + GP1BB + 139602139 [GP1BA] + 139594969 [GP5].
* FN1 activates ITGB1.
* LAMC1 group activates the complex of ITGA6 + ITGB1.
* SPP1 activates the complex of ITGAV + ITGB1.
* VTN activates the complex of ITGAV + ITGB1.
* TNR/TNC/139585658 [TN] activates the complex of ITGB6 + ITGAV.
* COL1A2 group activates the complex of ITGB8 + ITGAV.
* FN1 activates the complex of ITGB8 + ITGAV.
* LAMC1 group activates the complex of ITGB8 + ITGAV.
* LAMC1 group activates DAG1.
* AGRN activates DAG1.
* HSPG2 activates DAG1.
* THBS1 group activates CD47.
* LAMC1 group activates the complex of ITGA7 + ITGB1.
* FN1 activates ITGA4.
* VTN activates the complex of ITGB8 + ITGAV.
* LAMC1 group activates the complex of ITGB4 + ITGA6.
* HMMR is linked to Hyaluronic acid via Hyaluronic acid.

## Genes
* VWF (139585343): von Willebrand factor [K03900]
* THBS4 (139589142): thrombospondin 2/3/4/5 [K04659]
* THBS2 (139591954): thrombospondin 2/3/4/5 [K04659]
* COMP (139602288): thrombospondin 2/3/4/5 [K04659]
* THBS3 (139605386): thrombospondin 2/3/4/5 [K04659]
* LAMC1 (139594204): laminin, gamma 1 [K05635]
* LAMB1 (139588476): laminin, beta 1 [K05636]
* LAMA1 (139585007): laminin, alpha 1/2 [K05637]
* LAMA2 (139594627): laminin, alpha 1/2 [K05637]
* FN1 (139593468): fibronectin isoform X1 [K05717]
* ITGB1 (139590854): integrin beta-1 [K05719]
* COL1A2 (139590982): collagen type I alpha [K06236]
* COL1A1 (139601665): collagen type I alpha [K06236]
* COL4A2 (139591693): collagen type IV alpha [K06237]
* COL4A1 (139591694): collagen type IV alpha [K06237]
* COL4A3 (139594900): collagen type IV alpha [K06237]
* COL4A4 (139594901): collagen type IV alpha [K06237]
* COL4A6 (139597297): collagen type IV alpha [K06237]
* COL4A5 (139597298): collagen type IV alpha [K06237]
* COL6A6 (139591350): collagen type VI alpha [K06238]
* COL6A3 (139593457): collagen type VI alpha [K06238]
* LAMA3 (139585525): laminin, alpha 3/5 [K06240]
* LAMA5 (139599643): laminin, alpha 3/5 [K06240]
* LAMA4 (139595275): laminin, alpha 4 [K06241]
* 139595826: laminin, beta 2 [K06243]
* LAMB2 (139595827): laminin, beta 2 [K06243]
* LAMB3 (139601353): laminin, beta 3 [K06244]
* LAMB4 (139588475): laminin, beta 4 [K06245]
* LAMC2 (139594057): laminin, gamma 2 [K06246]
* LAMC3 (139603227): laminin, gamma 3 [K06247]
* CHAD (139602748): (RefSeq) chondroadherin [K06248]
* RELN (139588501): reelin [K06249; EC 3.4.21.-]
* SPP1 (139592065): secreted phosphoprotein 1 [K06250]
* VTN (139600054): vitronectin [K06251]
* 139585658: tenascin [K06252]
* TNR (139594168): tenascin [K06252]
* TNC (139603144): tenascin [K06252]
* IBSP (139592060): integrin binding sialoprotein [K06253]
* AGRN (139600841): (RefSeq) agrin isoform X1 [K06254]
* HSPG2 (139600636): (RefSeq) basement membrane-specific heparan sulfate proteoglycan core protein isoform X1 [K06255]
* SDC1 (139596124): (RefSeq) syndecan-1 [K06257]
* SV2A (139585010): MFS transporter, VNT family, synaptic vesicle glycoprotein 2 [K06258]
* SV2C (139589113): MFS transporter, VNT family, synaptic vesicle glycoprotein 2 [K06258]
* SV2B (139596776): MFS transporter, VNT family, synaptic vesicle glycoprotein 2 [K06258]
* CD36 (139588523): CD36 antigen [K06259]
* 139594969: platelet glycoprotein V [K06260]
* 139602139: platelet glycoprotein Ib alpha chain [K06261]
* GP1BB (139598691): platelet glycoprotein Ib beta chain [K06262]
* GP9 (139596075): platelet glycoprotein IX [K06263]
* DAG1 (139596021): dystroglycan 1 [K06265]
* CD47 (139592990): CD47 antigen (Rh-related antigen, integrin-associated signal transducer) [K06266]
* HMMR (139597627): hyaluronan-mediated motility receptor [K06267]
* ITGA2B (139601661): integrin alpha-IIb [K06476]
* ITGA1 (139589219): integrin alpha-1 [K06480]
* ITGA2 (139589220): integrin alpha-2 isoform X1 [K06481]
* ITGA3 (139601439): integrin alpha-3 isoform X1 [K06482]
* ITGA4 (139593635): integrin alpha-4 [K06483]
* ITGA6 (139593676): integrin alpha-6 isoform X1 [K06485]
* ITGAV (139593508): integrin alpha-V [K06487]
* ITGB3 (139601739): integrin beta-3 [K06493]
* ITGB4 (139602690): integrin beta-4 isoform X1 [K06525]
* ITGA7 (139587161): integrin alpha-7 [K06583]
* ITGA8 (139590937): integrin alpha-8 [K06584]
* ITGA9 (139591309): integrin alpha-9 isoform X1 [K06585]
* ITGA10 (139584928): integrin alpha-10 [K06586]
* ITGA11 (139596691): integrin alpha-11 isoform X1 [K06587]
* ITGB5 (139593866): integrin beta-5 [K06588]
* ITGB6 (139593746): integrin beta-6 [K06589]
* ITGB8 (139591042): integrin beta-8 isoform X1 [K06591]
* NPNT (139592234): nephronectin [K06824]
* COL9A1 (139598630): (RefSeq) collagen alpha-1(IX) chain isoform X1 [K08131]
* COL9A3 (139599459): (RefSeq) collagen alpha-3(IX) chain [K08131]
* COL9A2 (139603094): (RefSeq) collagen alpha-2(IX) chain [K08131]
* SDC4 (139599448): (RefSeq) syndecan-4 [K16338]
* THBS1 (139590034): thrombospondin-1 [K16857]
* COL2A1 (139586036): collagen type II alpha [K19719]
* DMP1 (139592055): dentin matrix acidic phosphoprotein 1 [K23328]
* FRAS1 (139591974): extracelluar matrix protein FRAS1 [K23379]
* FREM1 (139589022): FRAS1-related extracelluar matrix protein 1/2 [K23380]
* FREM2 (139600313): FRAS1-related extracelluar matrix protein 1/2 [K23380]
* 139592061: matrix extracellular phosphoglycoprotein [K26442]
